sucrose degradation II (sucrose synthase)

Organism: Nelumbo nucifera
Source: SacredlotusCyc enzyme list, placed on PMN pathways by enzyme name (computationally predicted pathway/genome database)

Steps:
1. sucrose + UDP + H+ => UDP-α-D-glucose + β-D-fructofuranose (EC 2.4.1.13; SUCROSE-SYNTHASE-RXN)
   enzyme: sucrose synthase, encoded by LOC104598894, LOC104606968, LOC104606206, LOC104590476, LOC104607856
2. UDP-α-D-glucose + diphosphate <=> α-D-glucopyranose 1-phosphate + UTP + H+ (EC 2.7.7.64, 2.7.7.9; GLUC1PURIDYLTRANS-RXN)
   no enzyme is linked to this step in the database
3. α-D-glucopyranose 1-phosphate <=> D-glucopyranose 6-phosphate (EC 5.4.2.2; PHOSPHOGLUCMUT-RXN)
   enzyme: phosphoglucomutase, encoded by LOC104609970, LOC104594867, LOC104603722, LOC104596231, LOC104607342, LOC104608353
4. α-D-glucose 6-phosphate <=> β-D-fructofuranose 6-phosphate (EC 5.3.1.9; PGLUCISOM-RXN)
   enzyme: glucose-6-phosphate isomerase, encoded by LOC104601885, LOC109113970, LOC104603808, LOC104595713, LOC104608602
5. β-D-fructofuranose + ATP => H+ + β-D-fructofuranose 6-phosphate + ADP (EC 2.7.1.4; FRUCTOKINASE-RXN)
   enzyme: fructokinase, encoded by LOC104609523, LOC104600730, LOC104593917, LOC104605215, LOC104589874, LOC104596223, LOC104597036, LOC104608892, LOC104608947, LOC104597904
   follows step 1

Genes (26): LOC104598894, LOC104606968, LOC104606206, LOC104590476, LOC104607856, LOC104609970, LOC104594867, LOC104603722, LOC104596231, LOC104607342, LOC104608353, LOC104601885, LOC109113970, LOC104603808, LOC104595713, LOC104608602, LOC104609523, LOC104600730, LOC104593917, LOC104605215, LOC104589874, LOC104596223, LOC104597036, LOC104608892, LOC104608947, LOC104597904

Identifier: PWY-3801
Pathway class: Sucrose Degradation
Linked pathways: β-D-fructofuranose 6-phosphate -> glycolysis II (from fructose 6-phosphate)
Expected taxonomic range: Cyanobacteriota; Viridiplantae
Evidence in the reference record: experimental

Summary (from the reference record of this pathway):
Oxygen deprivation is a primary stress in plants subjected to flooding. Under low oxygen tensions, plants modify several aspects of their metabolism, in particular by shifting from respiratory to fermentative energy production. Increased activity of the ethanol fermentation pathway from pyruvate allows reoxidation of NADH produced in glycolysis, thus enabling the plant to generate ATP independent of oxidative phosphorylation [PMID 11787018]. Anaerobic treatment of maize seedling was shown to drastically alter the profile of total protein synthesis. In an anaerobic environment 20 proteins, which account for more than 70% of the total translation, are selectively synthesized [PMID 7418006]. Most of the anaerobic proteins identified were found to be enzymes of glycolysis or sugar-phosphate metabolism: sucrose synthase, aldolase, pyruvate decarboxylase, enolase, glucose-6-phosphate isomerase, glyceraldehyde-3-phosphate dehydrogenase, alcohol dehydrogenase [PMID 12509333]. Under anaerobic conditions, sucrose is mobilized from several other pathways to enter glycolysis via its conversion to glucose and fructose. Whereas in an aerobic environment the end-product of glycolysis: pyruvate, is metabolized into acetyl-CoA and carbon dioxide, under anaerobic conditions, pyruvate is metabolized to form either lactate or ethanol. Evidence suggests that the reduction of pyruvate to lactate by lactate dehydrogenase is a minor pathway. Indeed, the lowering of pH concomitant to lactate accumulation is likely to switch off lactate production whilst activating pyruvate decarboxylase involved in the conversion of pyruvate to acetaldehyde, in turn metabolized to ethanol by alcohol dehydrogenase.
